1,6-anhydro-N-acetylmuramate degradation in Pseudoxanthobacter soli DSM 19599

Class: Amino-sugar metabolism. Proteins placed by automatic annotation (unreviewed entries).

Member: anhydro-N-acetylmuramic acid kinase (EC 2.7.1.170). Genes: anmK (SAMN02745172_00768, A0A1M7Z9F5)
  1,6-anhydro-N-acetyl-beta-muramate + ATP + H2O = N-acetyl-D-muramate 6-phosphate + ADP + H(+) [RHEA:24952]
